# Naphthalene degradation - Metabacillus rhizosphaerae
KEGG pathway mrl00626
Organism: Metabacillus rhizosphaerae (Prokaryotes > Bacteria > Bacilli > Metabacillus)
Derived from the reference map by orthology, which does not show that the pathway is active here.
Class: Metabolism > Xenobiotics biodegradation and metabolism

Reactions:
1-Hydroxymethylnaphthalene => 1-Naphthaldehyde. 1-Hydroxymethylnaphthalene + NAD+ <=> 1-Naphthaldehyde + NADH + H+ (R06917, EC 1.1.1.1). Catalysed by S-(hydroxymethyl)glutathione dehydrogenase / alcohol dehydrogenase: WCV66_19395, WCV66_25280.
(2-Naphthyl)methanol => 2-Naphthaldehyde. (2-Naphthyl)methanol + NAD+ <=> 2-Naphthaldehyde + NADH + H+ (R06927, EC 1.1.1.1). Catalysed by S-(hydroxymethyl)glutathione dehydrogenase / alcohol dehydrogenase: WCV66_19395, WCV66_25280.
